Organism: Eucalyptus grandis
Source: MapMan bin assignment (PLAZA 5.0)

Endoplasmic reticulum-plasma membrane transfer (5):
LOC104436660 LOC104435321 LOC104418938 LOC104456652 LOC104454223

Endoplasmic reticulum-plastid transfer (27):
LOC104450940, LOC104454060, LOC104452693, LOC104434084, LOC104444677, LOC104425118, LOC104418131, Eucgr.E02025, Eucgr.E04360, LOC104424936, Eucgr.E04363, LOC104451039, Eucgr.J02845, LOC104445861, LOC104449992, LOC104419254, LOC104452692, LOC104453848, Eucgr.F00127, LOC104425207, LOC104424286, LOC104444857, LOC104421241, LOC104433584, LOC104433321,
Eucgr.E02021, LOC104426721

Fatty acid export protein (3):
LOC104425112, LOC104450233, LOC104444669

Peroxisomal fatty acid transporter (1):
- LOC104415797 (ABC transporter D family member 1)

Fatty acid transporter (1):
LOC104425965

MapMan bin: Lipid metabolism > lipid trafficking
Identifier: 5.8
Parent bin: Lipid metabolism
Child terms with annotated genes: Lipid metabolism > lipid trafficking > endoplasmic reticulum-plasma membrane lipid transfer (5); Lipid metabolism > lipid trafficking > endoplasmic reticulum-plastid lipid transfer (27); Lipid metabolism > lipid trafficking > fatty acid export protein (FAX) (3); Lipid metabolism > lipid trafficking > peroxisomal fatty acid transporter (PXA1) (1); Lipid metabolism > lipid trafficking > fatty acid transporter (ABCA) (1)
